23S rRNA modification in Haloplanus aerogenes JCM 16430

Genome GCF_003856835.1 (Euryarchaeota); 1 of 12 orthologous groups present.

- RlmE, 23S rRNA U2552 (ribose-2'-O)-methylase RlmE/FtsJ (COG0293; EC 2.1.1.166): DU502_RS00475 (WP_121921218.1, 256 aa)
Not found in this genome: RlmF (COG3129), RlmH (COG1576), RlmJ (COG2961), RlmK (COG1092), RlmL (COG0116), RlmM (COG2933), RlmN (COG0820), RlhA (COG0826), RluA (COG0564), MrnC (COG1939), YhaM (COG3481)
